Sulfur metabolism in Mycobacterium ulcerans (strain Agy99)
Subsystem of Path2Models BMID000000141880, a genome-scale metabolic model of Mycobacterium ulcerans (strain Agy99). It holds 14 reactions and 23 genes.
The model assigns no subsystems; reactions are grouped by the KEGG pathway of their KEGG reaction, so a group may be only a fragment of its pathway. Arrows are two-way because the pipeline did not curate directions.

reaction | equation | compartment | EC | gene rule | PMID
MNXR30965_i: O3-acetyl-L-serine:hydrogen-sulfide 2-amino-2-carboxyethyltransferase | acetate + L-cysteine zwitterion ⇌ O-acetyl-L-serine zwitterion + hydrogen sulfide | intracellular | 2.5.1.47, 2.5.1.49, 2.5.1.65, 4.2.99.8 | MUL_0242 or MUL_1465 or MUL_4259 or MetaCyc_GCUY_435_MONOMER or MetaCyc_GCUY_1638_MONOMER | -
MNXR4808_i: acetyl-CoA:L-serine O-acetyltransferase | CoA + O-acetyl-L-serine zwitterion ⇌ acetyl-CoA(4-) + L-serine | intracellular | 2.3.1.30 | MUL_1464 or MetaCyc_GCUY_1637_MONOMER | -
MNXR32404_i: O4-succinyl-L-homoserine:hydrogen sulfide S-(3-amino-3-carboxypropyl)transferase | O-succinyl-L-homoserinate(1-) + hydrogen sulfide ⇌ homocysteine zwitterion + succinate(2-) | intracellular | 2.5.1.-, 2.5.1.48, 4.2.99.9 | MUL_0201 | -
MNXR4987_i: Taurine, 2-oxoglutarate:O2 oxidoreductase (sulfite-forming) | CO(2) + ammonioacetaldehyde + succinate(2-) + HSO(3)(-) ⇌ 2-oxoglutarate + taurine + dioxygen | intracellular | 1.14.11.17 | MUL_0904 | -
MNXR56739_i: Hydrogen-sulfide:ferredoxin oxidoreductase | 8 H(+) + 3 reduced ferredoxin + HSO(3)(-) ⇌ 3 oxidized ferredoxin + 3 H2O + hydrogen sulfide | intracellular | 1.8.7.1 | MUL_3652 | -
MNXR32737_i: hydrogen-sulfide:NADP+ oxidoreductase | 3 H2O + 3 NADP(+) + hydrogen sulfide ⇌ 3 H(+) + 3 NADPH + HSO(3)(-) | intracellular | 1.8.1.2, 1.8.2.2 | MUL_3652 or MetaCyc_GCUY_3787_MONOMER | -
MNXR4102_i: adenosine 3',5'-bisphosphate,sulfite:oxidized-thioredoxin oxidoreductase (3'-phosphoadenosine-5'-phosphosulfate -forming) | H(+) + thioredoxin disulfide + adenosine 3',5'-bisphosphate + HSO(3)(-) ⇌ thioredoxin + 3'-phosphoadenosine-5'-phosphosulfate | intracellular | 1.8.4.8 | MUL_2696 or MUL_3653 or MetaCyc_GCUY_2840_MONOMER or MetaCyc_GCUY_3788_MONOMER | -
MNXR513_i: ATP:adenylylsulfate 3'-phosphotransferase | H(+) + 3'-phosphoadenosine-5'-phosphosulfate + ADP ⇌ adenosine 5'-phosphosulfate + ATP | intracellular | 2.7.1.25 | MUL_3995 or MUL_2362 or MUL_2730 | -
MNXR4764_i: ATP:sulfate adenylyltransferase | H(+) + ATP + sulfate ⇌ diphosphate(3-) + adenosine 5'-phosphosulfate | intracellular | 2.7.7.4 | MUL_3995 or MUL_3996 or MetaCyc_GCUY_4113_MONOMER or MetaCyc_GCUY_4114_MONOMER | -
MNXR966_i: 3'-Phospho-5'-adenylyl sulfate 3'-phosphohydrolase | H2O + 3'-phosphoadenosine-5'-phosphosulfate ⇌ adenosine 5'-phosphosulfate + phosphate | intracellular | 3.1.3.7 | MUL_2362 or MUL_2730 or MUL_3995 | -
MNXR4859_i: ADP:sulfate adenylyltransferase | H(+) + sulfate + ADP ⇌ adenosine 5'-phosphosulfate + phosphate | intracellular | 2.7.7.5 | MUL_3995 or MUL_3996 | -
MNXR5457_i: Adenylylsulfate sulfohydrolase | H2O + adenosine 5'-phosphosulfate ⇌ 2 H(+) + AMP + sulfate | intracellular | 3.6.2.1 | MUL_3995 or MUL_3996 | -
MNXR56720_i: hydrogen-sulfide:acceptor oxidoreductase | 3 H2O + hydrogen sulfide + an oxidized electron acceptor ⇌ 6 H(+) + AH2 + HSO(3)(-) | intracellular | 1.8.99.1 | MUL_3652 | -
MNXR1326_i: thiosulfate:cyanide sulfurtranserase | H(+) + hydrogen cyanide + trioxidosulfanidosulfate(1-) ⇌ H(+) + isothiocyanic acid + HSO(3)(-) | intracellular | 2.8.1.1 | MetaCyc_GCUY_623_MONOMER or MetaCyc_GCUY_2781_MONOMER | -